Organism: Pisum sativum
Source: MapMan bin assignment (PLAZA 5.0)

Plastid (19):
Psat0ss1860g0200, Psat1g121960, Psat1g190800, Psat2g010320, Psat2g127440, Psat3g033560, Psat3g120600, Psat5g008680, Psat5g175920, Psat6g005320, Psat6g039240, Psat6g060000, Psat6g081080, Psat6g231440, Psat7g032760, Psat7g097600, Psat7g138880, Psat7g205720, Psat7g264400

Mitochondrion and peroxisome (11):
Psat1g213760, Psat2g015800, Psat2g019240, Psat2g165560, Psat3g031480, Psat3g077840, Psat3g113280, Psat6g007000, Psat7g116640, Psat7g142320, Psat7g156560

MapMan bin: Cell cycle organisation > organelle division
Identifier: 13.6
Parent bin: Cell cycle organisation
Child terms with annotated genes: Cell cycle organisation > organelle division > plastid division (19); Cell cycle organisation > organelle division > mitochondrion and peroxisome division (11)
